Organism: Ameiurus melas. Proteins placed by automatic annotation (unreviewed entries).

Sub-pathway: L-arginine from L-ornithine and carbamoyl phosphate
Step 2 of 3: argininosuccinate synthase (EC 6.3.4.5). Genes: AMELA_G00252320 (A0A7J5ZQV8)
  L-citrulline + L-aspartate + ATP = 2-(N(omega)-L-arginino)succinate + AMP + diphosphate + H(+) [RHEA:10932]

Pathway: L-arginine biosynthesis (amino-acid biosynthesis) in Ameiurus melas.
